Organism: Soehngenia longivitae. Proteins placed by automatic annotation (unreviewed entries).

Sub-pathway: S-adenosylmethioninamine from S-adenosyl-L-methionine
Step 1 of 1: adenosylmethionine decarboxylase (EC 4.1.1.50). Genes: speD (E4100_00080, A0A4Z0D9M6)
  S-adenosyl-L-methionine + H(+) = S-adenosyl 3-(methylsulfanyl)propylamine + CO2 [RHEA:15981]

Pathway: S-adenosylmethioninamine biosynthesis (amine and polyamine biosynthesis) in Soehngenia longivitae.
